Protoheme biosynthesis in Flavobacterium saccharophilum

Class: Porphyrin-containing compound metabolism. Proteins placed by automatic annotation (unreviewed entries).

Sub-pathway: protoheme from protoporphyrin-IX
Step 1 of 1: protoporphyrin ferrochelatase (EC 4.98.1.1); coproporphyrin ferrochelatase (EC 4.99.1.9). Genes: hemH (SAMN05444366_0383, A0A1M6ZS28)
  heme b + 2 H(+) = protoporphyrin IX + Fe(2+) [RHEA:22584]
  Fe-coproporphyrin III + 2 H(+) = coproporphyrin III + Fe(2+) [RHEA:49572]
